Chorismate biosynthesis in Parvibium lacunae

Class: Metabolic intermediate biosynthesis. Proteins placed by automatic annotation (unreviewed entries).

Sub-pathway: chorismate from D-erythrose 4-phosphate and phosphoenolpyruvate
Step 1 of 7: 3-deoxy-7-phosphoheptulonate synthase (EC 2.5.1.54). Genes: DU000_10415 (A0A368KZL6)
  D-erythrose 4-phosphate + phosphoenolpyruvate + H2O = 7-phospho-2-dehydro-3-deoxy-D-arabino-heptonate + phosphate [RHEA:14717]
Step 2 of 7: 3-dehydroquinate synthase (EC 4.2.3.4). Genes: aroB (DU000_11520, A0A368KZA0)
  7-phospho-2-dehydro-3-deoxy-D-arabino-heptonate = 3-dehydroquinate + phosphate [RHEA:21968]
Step 3 of 7: 3-dehydroquinate dehydratase (EC 4.2.1.10). Genes: aroQ (DU000_09085, A0A368L247)
  3-dehydroquinate = 3-dehydroshikimate + H2O [RHEA:21096]
Step 4 of 7: shikimate dehydrogenase (NADP(+)) (EC 1.1.1.25). Genes: aroE (DU000_10270, A0A368KZI5)
  shikimate + NADP(+) = 3-dehydroshikimate + NADPH + H(+) [RHEA:17737]
Step 5 of 7: shikimate kinase (EC 2.7.1.71). Genes: aroK (DU000_11525, A0A368KYW5)
  shikimate + ATP = 3-phosphoshikimate + ADP + H(+) [RHEA:13121]
Step 6 of 7: 3-phosphoshikimate 1-carboxyvinyltransferase (EC 2.5.1.19). Genes: aroA (DU000_06790, A0A368L4K7)
  3-phosphoshikimate + phosphoenolpyruvate = 5-O-(1-carboxyvinyl)-3-phosphoshikimate + phosphate [RHEA:21256]
Step 7 of 7: chorismate synthase (EC 4.2.3.5). Genes: aroC (DU000_03790, A0A368L9N5)
  5-O-(1-carboxyvinyl)-3-phosphoshikimate = chorismate + phosphate [RHEA:21020]
